Fatty acid beta-oxidation in Sphingobacterium cellulitidis

Class: Lipid metabolism. Proteins placed by automatic annotation (unreviewed entries).

Member: 3-hydroxyacyl-CoA dehydrogenase (EC 1.1.1.35). Genes: GCM10011516_31280 (A0A8H9G453)
  a (3S)-3-hydroxyacyl-CoA + NAD(+) = a 3-oxoacyl-CoA + NADH + H(+) [RHEA:22432]
